# Amino acid metabolism > biosynthesis > aspartate family > aspartate-derived amino acids > isoleucine > acetolactate synthase complex > regulatory subunit

Organism: Brassica oleracea
Source: MapMan bin assignment (PLAZA 5.0)

Genes assigned to this bin (4):
- BolC4t27619H
- BolC3t14478H
- BolC2t06747H
- BolC4t23345H

Identifier: 4.1.2.2.8.3.2
Parent bin: Amino acid metabolism > biosynthesis > aspartate family > aspartate-derived amino acids > isoleucine > acetolactate synthase complex
